Multi-process regulation > circadian clock system > morning element regulation > repression factor (TZP)
Miscanthus sinensis, MapMan bin assignment (PLAZA 5.0)

Identifier: 27.1.5.4
Parent bin: Multi-process regulation > circadian clock system > morning element regulation

Genes assigned to this bin (2):
- Misin05G289800
- Misin03G163300
